# redox > ascorbate and glutathione > ascorbate > L-galactose-1-phosphate phosphatase

Organism: Physcomitrium patens
Source: MapMan bin assignment (MapMan 3, cosmoss V1.6)

Genes assigned to this bin (8):
- Pp1s27_275V6.1
- Pp1s292_51V6.1
- Pp1s292_51V6.2
- Pp1s27_275V6.2
- Pp1s275_35V6.2
- Pp1s275_35V6.4
- Pp1s275_35V6.3
- Pp1s275_35V6.1

Identifier: 21.2.1.3
Parent bin: redox > ascorbate and glutathione > ascorbate
